Glycosylphosphatidylinositol-anchor biosynthesis in Cryptosporidium andersoni

Class: Glycolipid biosynthesis. Proteins placed by automatic annotation (unreviewed entries).

Other members. Genes: cand_018920 (A0A1J4MDV2), cand_004890 (A0A1J4ML01), cand_017780 (A0A1J4MLF2), cand_017450 (A0A1J4MMS2), cand_030950 (A0A1J4MN53), cand_006050 (A0A1J4MQ66), cand_023010 (A0A1J4MS01), cand_028740 (A0A1J4MSJ7), cand_014070 (A0A1J4MUB0), cand_022430 (A0A1J4MV19), cand_033650 (A0A1J4MXQ2)
